Organism: Quercus lobata
Source: MapMan bin assignment (PLAZA 5.0)

Histone (18):
LOC115950670 LOC115957491 LOC115970697 LOC115972003 LOC115972560 LOC115975014 LOC115987638 QL02p087065 QL03p002910 QL03p003533 QL03p004110 QL03p011660 QL03p021686 QL05p010529 QL05p077189 QL07p047320 QL93p0073_1297 RAT5

Histone (11):
- LOC115952997 (probable histone H2B.3)
- LOC115953000 (probable histone H2B.3)
- LOC115987630 (histone H2B)
- HTB4 (Histone superfamily protein)
- QL05p010493
- LOC115957555 (probable histone H2B.3)
- QL07p047200
- LOC115980620 (late histone H2B.L4-like)
- QL07p047291
- LOC115967365 (probable histone H2B.1)
- LOC115980930 (probable histone H2B.1)

Histone (11):
- QL06p048178
- QL05p043400
- QL02p010889
- QL05p043435
- QL01p005737
- QL01p005733
- QL01p005815
- QL01p005824
- QL05p043444
- QL01p008631
- QL06p033701

Histone (7):
QL01p032936, QL01p034552, QL02p097747, QL02p097750, QL08p057501, QL08p057506, QL08p059087

MapMan bin: Chromatin organisation > chromatin structure > DNA wrapping
Identifier: 12.1.1
Parent bin: Chromatin organisation > chromatin structure
Child terms with annotated genes: Chromatin organisation > chromatin structure > DNA wrapping > histone (H2A) (18); Chromatin organisation > chromatin structure > DNA wrapping > histone (H2B) (11); Chromatin organisation > chromatin structure > DNA wrapping > histone (H3) (11); Chromatin organisation > chromatin structure > DNA wrapping > histone (H4) (7)
